Organism: Pseudoalteromonas rubra. Proteins placed by automatic annotation (unreviewed entries).

Sub-pathway: CTP from cytidine
Step 1 of 3: uridine/cytidine kinase (EC 2.7.1.48). Genes: TW77_08775 (A0A0F4QRJ2)
  uridine + ATP = UMP + ADP + H(+) [RHEA:16825]
  cytidine + ATP = CMP + ADP + H(+) [RHEA:24674]

Pathway: CTP biosynthesis via salvage pathway (pyrimidine metabolism) in Pseudoalteromonas rubra.
